16bestgem Dictyota dichotoma MALE: hydroxylated fatty acid biosynthesis (plants)
Organism: Dictyota dichotoma
22 reactions and 24 genes.

1. 3-oxo-(11Z)-icos-11-enoyl-CoA synthase (RXN-13322)
   malonyl-CoA + oleoyl-CoA + H+ → (11Z)-3-oxoicosa-11-enoyl-CoA + CO2 + CoA  (cytosol)
   Genes: (D_dichotoma_M_contig539_15984_1) or (D_dichotoma_M_contig144_3220_1) or (D_dichotoma_M_contig953_20251_1) or (D_dichotoma_M_contig2394_8163_1) or (D_dichotoma_M_contig198_6153_1) or (D_dichotoma_M_contig238_8112_1) or (D_dichotoma_M_contig769_18539_1)

2. RXN-14484
   (11Z)-3-oxoicosa-11-enoyl-CoA + NADPH + H+ → 3R-hydroxy-(11Z)-eicos-11-enoyl-CoA + NADP+  (cytosol)
   Genes: D_dichotoma_M_contig2_6274_1

3. RXN-14485
   3R-hydroxy-(11Z)-eicos-11-enoyl-CoA → (2E,11Z)-icosa-2,11-dienoyl-CoA + H2O  (cytosol)
   Genes: D_dichotoma_M_contig1057_529_1

4. RXN-14486
   (2E,11Z)-icosa-2,11-dienoyl-CoA + NADPH + H+ → (11Z)-icosenoyl-CoA + NADP+  (cytosol)
   Genes: D_dichotoma_M_contig99_20527_1

5. RXN-16158
   (11Z)-icosenoyl-CoA + a glycerolipid ⇌ a [glycerolipid]-(11Z)-eicosenoate + CoA  (cytosol)
   Genes: (D_dichotoma_M_contig3143_10869_1 and D_dichotoma_M_contig1085_726_1) or (D_dichotoma_M_contig518_15624_1) or (D_dichotoma_M_contig1584_4049_1) or (D_dichotoma_M_contig693_17810_1) or (D_dichotoma_M_contig1139_1157_1) or (D_dichotoma_M_contig2871_9914_1 and D_dichotoma_M_contig1139_1157_1) or (D_dichotoma_M_contig1454_3326_1 and D_dichotoma_M_contig1396_2928_1) or (D_dichotoma_M_contig599_16843_1) or (D_dichotoma_M_contig148_3448_1)

6. oleoyl-CoA 12-hydroxylase (RXN-14488)
   a [glycerolipid]-(11Z)-eicosenoate + 2 a ferrocytochrome b5 + dioxygen + 2 H+ → a [glycerolipid]-lesquerolate + 2 a ferricytochrome b5 + H2O  (cytosol)
   Genes: (D_dichotoma_M_contig1537_3793_1) or (D_dichotoma_M_contig176_5081_1)

7. RXN-14491
   a [glycerolipid]-lesquerolate + dioxygen + 2 a ferrocytochrome b5 + 2 H+ → a [glycerolipid]-auricolate + 2 H2O + 2 a ferricytochrome b5  (cytosol)
   Genes: D_dichotoma_M_contig278_9569_1

8. RXN-16157
   auricoloyl-CoA + a glycerolipid ⇌ a [glycerolipid]-auricolate + CoA  (cytosol)
   Genes: (D_dichotoma_M_contig3143_10869_1 and D_dichotoma_M_contig1085_726_1) or (D_dichotoma_M_contig518_15624_1) or (D_dichotoma_M_contig1584_4049_1) or (D_dichotoma_M_contig693_17810_1) or (D_dichotoma_M_contig1139_1157_1) or (D_dichotoma_M_contig2871_9914_1 and D_dichotoma_M_contig1139_1157_1) or (D_dichotoma_M_contig1454_3326_1 and D_dichotoma_M_contig1396_2928_1) or (D_dichotoma_M_contig599_16843_1) or (D_dichotoma_M_contig148_3448_1)

9. 3-oxo-lesqueroloyl-CoA synthase (RXN-14492)
   malonyl-CoA + ricinoleoyl-CoA + H+ → 3-oxo-lesqueroloyl-CoA + CoA + CO2  (cytosol)
   Genes: (D_dichotoma_M_contig238_8112_1) or (D_dichotoma_M_contig953_20251_1) or (D_dichotoma_M_contig2394_8163_1) or (D_dichotoma_M_contig539_15984_1) or (D_dichotoma_M_contig198_6153_1) or (D_dichotoma_M_contig144_3220_1) or (D_dichotoma_M_contig769_18539_1)

10. 3-oxo-lesqueroloyl-CoA reductase (RXN-14493)
   3-oxo-lesqueroloyl-CoA + NADPH + H+ → 3R-hydroxy-lesqueroloyl-CoA + NADP+  (cytosol)
   Genes: D_dichotoma_M_contig2_6274_1

11. 3-hydroxy-lesqueroloyl-CoA dehydratase (RXN-14494)
   3R-hydroxy-lesqueroloyl-CoA → trans-lesqueroloyl-CoA + H2O  (cytosol)
   Genes: D_dichotoma_M_contig1057_529_1

12. trans-lesqueroloyl-CoA reductase (RXN-14495)
   trans-lesqueroloyl-CoA + NADPH + H+ → lesqueroloyl-CoA + NADP+  (cytosol)
   Genes: D_dichotoma_M_contig99_20527_1

13. RXN-16152
   lesqueroloyl-CoA + a glycerolipid → a [glycerolipid]-lesquerolate + CoA  (cytosol)
   Genes: (D_dichotoma_M_contig1139_1157_1) or (D_dichotoma_M_contig693_17810_1) or (D_dichotoma_M_contig1584_4049_1) or (D_dichotoma_M_contig518_15624_1) or (D_dichotoma_M_contig2871_9914_1 and D_dichotoma_M_contig1139_1157_1) or (D_dichotoma_M_contig3143_10869_1 and D_dichotoma_M_contig1085_726_1) or (D_dichotoma_M_contig1454_3326_1 and D_dichotoma_M_contig1396_2928_1) or (D_dichotoma_M_contig599_16843_1) or (D_dichotoma_M_contig148_3448_1)

14. RXN-16150
   densipoloyl-CoA + a glycerolipid ⇌ a [glycerolipid]-densipolate + CoA  (cytosol)
   Genes: (D_dichotoma_M_contig3143_10869_1 and D_dichotoma_M_contig1085_726_1) or (D_dichotoma_M_contig518_15624_1) or (D_dichotoma_M_contig1584_4049_1) or (D_dichotoma_M_contig693_17810_1) or (D_dichotoma_M_contig1139_1157_1) or (D_dichotoma_M_contig2871_9914_1 and D_dichotoma_M_contig1139_1157_1) or (D_dichotoma_M_contig1454_3326_1 and D_dichotoma_M_contig1396_2928_1) or (D_dichotoma_M_contig599_16843_1) or (D_dichotoma_M_contig148_3448_1)

15. RXN-16151
   ricinoleoyl-CoA + a glycerolipid ⇌ a [glycerolipid]-ricinoleate + CoA  (cytosol)
   Genes: (D_dichotoma_M_contig518_15624_1) or (D_dichotoma_M_contig693_17810_1) or (D_dichotoma_M_contig1584_4049_1) or (D_dichotoma_M_contig1139_1157_1) or (D_dichotoma_M_contig2871_9914_1 and D_dichotoma_M_contig1139_1157_1) or (D_dichotoma_M_contig3143_10869_1 and D_dichotoma_M_contig1085_726_1) or (D_dichotoma_M_contig1454_3326_1 and D_dichotoma_M_contig1396_2928_1) or (D_dichotoma_M_contig599_16843_1) or (D_dichotoma_M_contig148_3448_1)

16. RXN-16149
   a [glycerolipid]-ricinoleate + dioxygen + 2 a ferrocytochrome b5 + 2 H+ → a [glycerolipid]-densipolate + 2 H2O + 2 a ferricytochrome b5  (cytosol)
   Genes: D_dichotoma_M_contig278_9569_1

17. RXN-16153
   H+ + malonyl-CoA + densipoloyl-CoA → 3-oxoauricoloyl-CoA + CoA + CO2  (cytosol)
   Genes: (D_dichotoma_M_contig238_8112_1) or (D_dichotoma_M_contig953_20251_1) or (D_dichotoma_M_contig2394_8163_1) or (D_dichotoma_M_contig539_15984_1) or (D_dichotoma_M_contig198_6153_1) or (D_dichotoma_M_contig144_3220_1) or (D_dichotoma_M_contig769_18539_1)

18. RXN-16154
   3-oxoauricoloyl-CoA + NADPH + H+ → (3R)-hydroxy-auricoloyl-CoA + NADP+  (cytosol)
   Genes: D_dichotoma_M_contig2_6274_1

19. RXN-16155
   (3R)-hydroxy-auricoloyl-CoA → (2E,11Z,17Z)-14R-hydroxy-icosa-11,17-trienoyl-CoA + H2O  (cytosol)
   Genes: D_dichotoma_M_contig1057_529_1

20. RXN-16156
   (2E,11Z,17Z)-14R-hydroxy-icosa-11,17-trienoyl-CoA + NADPH + H+ → auricoloyl-CoA + NADP+  (cytosol)
   Genes: D_dichotoma_M_contig99_20527_1

21. RXN-9670
   oleoyl-CoA + a glycerolipid ⇌ a [glycerolipid]-oleate + CoA  (cytosol)
   Genes: (D_dichotoma_M_contig2871_9914_1 and D_dichotoma_M_contig1139_1157_1) or (D_dichotoma_M_contig1454_3326_1 and D_dichotoma_M_contig1396_2928_1) or (D_dichotoma_M_contig518_15624_1) or (D_dichotoma_M_contig1584_4049_1) or (D_dichotoma_M_contig599_16843_1) or (D_dichotoma_M_contig693_17810_1) or (D_dichotoma_M_contig1139_1157_1) or (D_dichotoma_M_contig3143_10869_1 and D_dichotoma_M_contig1085_726_1) or (D_dichotoma_M_contig148_3448_1)

22. RXN-16148
   a [glycerolipid]-oleate + dioxygen + 2 a ferrocytochrome b5 + 2 H+ → a [glycerolipid]-ricinoleate + H2O + 2 a ferricytochrome b5  (cytosol)
   Genes: (D_dichotoma_M_contig176_5081_1) or (D_dichotoma_M_contig1537_3793_1)

Genes: D_dichotoma_M_contig539_15984_1, D_dichotoma_M_contig144_3220_1, D_dichotoma_M_contig953_20251_1, D_dichotoma_M_contig2394_8163_1, D_dichotoma_M_contig198_6153_1, D_dichotoma_M_contig238_8112_1, D_dichotoma_M_contig769_18539_1, D_dichotoma_M_contig2_6274_1, D_dichotoma_M_contig1057_529_1, D_dichotoma_M_contig99_20527_1, D_dichotoma_M_contig1537_3793_1, D_dichotoma_M_contig176_5081_1, D_dichotoma_M_contig278_9569_1, D_dichotoma_M_contig3143_10869_1, D_dichotoma_M_contig1085_726_1, D_dichotoma_M_contig518_15624_1, D_dichotoma_M_contig1584_4049_1, D_dichotoma_M_contig693_17810_1, D_dichotoma_M_contig1139_1157_1, D_dichotoma_M_contig2871_9914_1, D_dichotoma_M_contig1454_3326_1, D_dichotoma_M_contig1396_2928_1, D_dichotoma_M_contig599_16843_1, D_dichotoma_M_contig148_3448_1